Calvin-Benson-Bassham cycle

Organism: Elaeis guineensis
Source: OilpalmCyc enzyme list, placed on PMN pathways by enzyme name (computationally predicted pathway/genome database)

Reactions in order:
1. glycerone phosphate + D-glyceraldehyde 3-phosphate <=> β-D-fructofuranose 1,6-bisphosphate (EC 4.1.2.13; F16ALDOLASE-RXN)
   enzyme: fructose-bisphosphate aldolase, encoded by p5.00_sc00045_p0200, p5.00_sc00130_p0066, p5.00_sc00137_p0010, p5.00_sc00058_p0057, p5.00_sc00012_p0031, p5.00_sc00068_p0025, p5.00_sc00012_p0176, p5.00_sc00016_p0215, p5.00_sc00019_p0013, p5.00_sc00084_p0085, p5.00_sc00001_p0681, p5.00_sc00026_p0011, p5.00_sc00004_p0188
   follows step 9
2. β-D-fructofuranose 1,6-bisphosphate + H2O => β-D-fructofuranose 6-phosphate + phosphate (EC 3.1.3.11; F16BDEPHOS-RXN; location: periplasm (sensu Gram-negative Bacteria), cytosol)
   enzyme: fructose-1,6-bisphosphatase, encoded by p5.00_sc00010_p0167, p5.00_sc00080_p0081, p5.00_sc01038_p0004, p5.00_sc00043_p0040
3. β-D-fructofuranose 6-phosphate + D-glyceraldehyde 3-phosphate <=> D-erythrose 4-phosphate + D-xylulose 5-phosphate (EC 2.2.1.1; 2TRANSKETO-RXN)
   enzyme: transketolase, encoded by p5.00_sc00062_p0047, p5.00_sc00013_p0005, p5.00_sc00085_p0065
4. D-xylulose 5-phosphate <=> D-ribulose 5-phosphate (EC 5.1.3.1; RIBULP3EPIM-RXN)
   enzyme: ribulose-phosphate 3-epimerase, encoded by p5.00_sc00149_p0033, p5.00_sc00091_p0034
   follows step 12
5. D-ribulose 5-phosphate + ATP => H+ + D-ribulose-1,5-bisphosphate + ADP (EC 2.7.1.19; PHOSPHORIBULOKINASE-RXN)
   enzyme: phosphoribulokinase, encoded by p5.00_sc00119_p0028, p5.00_sc00075_p0034, p5.00_sc00002_p0049
   follows step 13
6. D-ribulose-1,5-bisphosphate + CO2 + H2O => 2 3-phospho-D-glycerate + 2 H+ (EC 4.1.1.39; RIBULOSE-BISPHOSPHATE-CARBOXYLASE-RXN)
   enzyme: ribulose bisphosphate carboxylase, encoded by p5.00_sc00058_p0031, p5.00_sc00001_p0744, p5.00_sc00042_p0089
7. 3-phospho-D-glycerate + ATP <=> 3-phospho-D-glyceroyl phosphate + ADP (EC 2.7.2.3; PHOSGLYPHOS-RXN)
   enzyme: phosphoglycerate kinase, encoded by p5.00_sc00127_p0046, p5.00_sc00010_p0129, p5.00_sc00072_p0064, p5.00_sc00072_p0066, p5.00_sc00379_p0002, p5.00_sc00379_p0003
8. 3-phospho-D-glyceroyl phosphate + NADPH + H+ => D-glyceraldehyde 3-phosphate + phosphate + NADP+ (EC 1.2.1.13; 1.2.1.13-RXN)
   enzyme: glyceraldehyde-3-phosphate dehydrogenase, encoded by p5.00_sc04240_p0001, p5.00_sc00046_p0017, p5.00_sc04312_p0001, p5.00_sc00010_p0140, p5.00_sc00177_p0028, p5.00_sc00177_p0029, p5.00_sc00262_p0007, p5.00_sc00495_p0002, p5.00_sc00034_p0184, p5.00_sc00006_p0020, p5.00_sc00042_p0121
9. D-glyceraldehyde 3-phosphate <=> glycerone phosphate (EC 5.3.1.1; TRIOSEPISOMERIZATION-RXN)
   enzyme: triose-phosphate isomerase, encoded by p5.00_sc00069_p0064, p5.00_sc00013_p0162, p5.00_sc00014_p0040, p5.00_sc00003_p0027, p5.00_sc00099_p0042
10. D-sedoheptulose 1,7-bisphosphate <=> glycerone phosphate + D-erythrose 4-phosphate (EC 4.1.2.13; SEDOBISALDOL-RXN)
   no enzyme is linked to this step in the database
11. H2O + D-sedoheptulose 1,7-bisphosphate => D-sedoheptulose 7-phosphate + phosphate (EC 3.1.3.37; SEDOHEPTULOSE-BISPHOSPHATASE-RXN)
   enzyme: sedoheptulose bisphosphatase, encoded by p5.00_sc00084_p0053, p5.00_sc00020_p0219
12. D-sedoheptulose 7-phosphate + D-glyceraldehyde 3-phosphate <=> D-ribose 5-phosphate + D-xylulose 5-phosphate (EC 2.2.1.1; 1TRANSKETO-RXN)
   enzyme: transketolase, encoded by p5.00_sc00062_p0047, p5.00_sc00013_p0005, p5.00_sc00085_p0065
13. D-ribose 5-phosphate <=> D-ribulose 5-phosphate (EC 5.3.1.6; RIB5PISOM-RXN)
   enzyme: ribose-5-phosphate isomerase, encoded by p5.00_sc00127_p0091, p5.00_sc00058_p0047, p5.00_sc00008_p0081, p5.00_sc00008_p0147, p5.00_sc00061_p0002, p5.00_sc00061_p0032, p5.00_sc00061_p0033, p5.00_sc00068_p0087, p5.00_sc00069_p0028, p5.00_sc00208_p0018, p5.00_sc00095_p0057, p5.00_sc00095_p0058

Genes (64): p5.00_sc00045_p0200, p5.00_sc00130_p0066, p5.00_sc00137_p0010, p5.00_sc00058_p0057, p5.00_sc00012_p0031, p5.00_sc00068_p0025, p5.00_sc00012_p0176, p5.00_sc00016_p0215, p5.00_sc00019_p0013, p5.00_sc00084_p0085, p5.00_sc00001_p0681, p5.00_sc00026_p0011, p5.00_sc00004_p0188, p5.00_sc00010_p0167, p5.00_sc00080_p0081, p5.00_sc01038_p0004, p5.00_sc00043_p0040, p5.00_sc00062_p0047, p5.00_sc00013_p0005, p5.00_sc00085_p0065, p5.00_sc00149_p0033, p5.00_sc00091_p0034, p5.00_sc00119_p0028, p5.00_sc00075_p0034, p5.00_sc00002_p0049, p5.00_sc00058_p0031, p5.00_sc00001_p0744, p5.00_sc00042_p0089, p5.00_sc00127_p0046, p5.00_sc00010_p0129, p5.00_sc00072_p0064, p5.00_sc00072_p0066, p5.00_sc00379_p0002, p5.00_sc00379_p0003, p5.00_sc04240_p0001, p5.00_sc00046_p0017, p5.00_sc04312_p0001, p5.00_sc00010_p0140, p5.00_sc00177_p0028, p5.00_sc00177_p0029, p5.00_sc00262_p0007, p5.00_sc00495_p0002, p5.00_sc00034_p0184, p5.00_sc00006_p0020, p5.00_sc00042_p0121, p5.00_sc00069_p0064, p5.00_sc00013_p0162, p5.00_sc00014_p0040, p5.00_sc00003_p0027, p5.00_sc00099_p0042, p5.00_sc00084_p0053, p5.00_sc00020_p0219, p5.00_sc00127_p0091, p5.00_sc00058_p0047, p5.00_sc00008_p0081, p5.00_sc00008_p0147, p5.00_sc00061_p0002, p5.00_sc00061_p0032, p5.00_sc00061_p0033, p5.00_sc00068_p0087, p5.00_sc00069_p0028, p5.00_sc00208_p0018, p5.00_sc00095_p0057, p5.00_sc00095_p0058

Identifier: CALVIN-PWY
Synonyms: photosynthetic dark reactions; photosynthetic CO2 fixation; reductive pentose phosphate pathway; Calvin cycle; photosynthesis - dark reaction; carbon fixation; Calvin-Benson cycle
Pathway class: Autotrophic CO2 Fixation; Sugar Biosynthesis
Part of: oxygenic photosynthesis
Evidence in the reference record: computational

Summary (from the reference record of this pathway):
General Information: Rubisco (ribulose bisphosphate carboxylase/oxygenase) is a bifunctional enzyme that catalyzes both the carboxylation and oxygenation of D-ribulose-1,5-bisphosphate (RuBP). The carboxylation process is generally known as CO2 fixation (this pathway) whereas the oxygenation process is known as photorespiration (photorespiration). This pathway is the only pathway in plants that can catalyze the net fixation of CO2. Indeed, globally through the action of the metabolic process, three molecules CO2 are combined along with one Pi into a three-carbon sugar phosphate (D-glyceraldehyde 3-phosphate and glycerone phosphate, which interconvert and are also known as triose-P). This cycle occurs in the stroma of the chloroplasts. It is composed of 13 reactions catalyzed by 11 enzymes. The pathway has three distinct phases: (i) one of the major steps of the pathway is the carboxylation of RuBP by Rubisco into two molecules of 3-phospho-D-glycerate; (ii) the reduction of 3-phospho-D-glycerate into triose-P; and (iii) the regeneration of the primary acceptor RuBP. As a result, it takes three turns of the cycle to generate one net molecule of triose-P. This triose-P can have several fates: it can be used (i) to generate more RuBP (five turns of the cycle will generate an additional RuBP molecule if triose-P is reinvested); (ii) to produce starch in the chloroplast (see starch biosynthesis); (iii) to produce sucrose (see PWYQT-4428); or (iv) to be converted into 3-phospho-D-glycerate, thereby generating ATP and reductant [NAD(P)H] (Note: the latter two conversions occur in the cytosol and require triose-P to be exported from the chloroplast via the phosphate translocator in exchange from Pi from the cytosol). The Calvin cycle has many regulatory points of control, some of which are reviewed in. Three factors will be noted here that determine the rate of cycling of the pathway: (i) the rate of utilization of triose-P for the synthesis of carbohydrates and other compounds, (ii) light by way of the electron transport at the level of the redox regulation by the thioredoxin system, the modulation of enzymatic activity by NADPH and ATP, and changes in stromal pH and Mg2+; and (iii) the regulation of Rubisco by CO2 (of which the regulation by CPDQT-10 is an element; see CA1P biosynthesis).
